# RNA processing > RNA modification > tRNA maturation

Organism: Physcomitrium patens
Source: MapMan bin assignment (MapMan store resource 542)

RNA processing > RNA modification > tRNA maturation > threonylcarbamoyl-AMP synthase (SUA5) (2):
pp3c1_35360v3.1, pp3c2_22020v3.1

RNA processing > RNA modification > tRNA maturation > A-to-I RNA editing (3):
- pp3c14_6040v3.1
- pp3c4_14060v3.1
- pp3c5_5220v3.1

RNA processing > RNA modification > tRNA maturation > tRNA acetylation (2):
pp3c3_2270v3.1, pp3c5_20530v3.1

RNA processing > RNA modification > tRNA maturation > tRNA methylation (23):
pp3c10_16370v3.1, pp3c10_8220v3.1, pp3c13_18080v3.1, pp3c13_19410v3.1, pp3c15_20230v3.1, pp3c15_5210v3.1, pp3c15_5220v3.1, pp3c16_12880v3.1, pp3c16_12900v3.1, pp3c17_17170v3.1, pp3c18_5220v3.1, pp3c1_33120v3.1, pp3c21_16200v3.1, pp3c22_6520v3.1, pp3c24_9600v3.1, pp3c25_10100v3.1, pp3c25_5440v3.1, pp3c2_12110v3.1, pp3c3_10370v3.1, pp3c3_23690v3.1, pp3c6_28730v3.1, pp3c8_16200v3.1, pp3s32_330v3.1

RNA processing > RNA modification > tRNA maturation > tRNA thiolation CTU1-URM1 pathway (5):
pp3c27_3320v3.1, pp3c15_11080v3.1, pp3c19_6530v3.1, pp3c9_17670v3.1, pp3c14_19420v3.1

RNA processing > RNA modification > tRNA maturation > KEOPS/EKC threonylcarbamoyl-AMP synthase complex (5):
pp3c16_15200v3.1 pp3c15_20330v3.1 pp3c15_21670v3.1 pp3c8_19600v3.1 pp3c22_3990v3.1

RNA processing > RNA modification > tRNA maturation > mitochondrial tRNA threonylcarbamoyl transferase (1):
- pp3c15_10750v3.1

RNA processing > RNA modification > tRNA maturation > endoribonuclease (RNase Z) (5):
pp3c14_3370v3.1, pp3c18_12540v3.1, pp3c18_4740v3.1, pp3c18_4746v3.1, pp3c19_22930v3.1

RNA processing > RNA modification > tRNA maturation > tRNA methylthiotransferase (1):
- pp3c6_10380v3.1

RNA processing > RNA modification > tRNA maturation > histidine-tRNA guanylyltransferase (ICA) (1):
pp3c1_10760v3.1

RNA processing > RNA modification > tRNA maturation > tRNA pseudouridylation (16):
pp3c10_5730v3.1, pp3c18_8560v3.1, pp3c1_13020v3.1, pp3c1_9440v3.1, pp3c20_10980v3.1, pp3c20_1270v3.1, pp3c21_14480v3.1, pp3c21_5420v3.1, pp3c21_5880v3.1, pp3c22_15420v3.1, pp3c2_21310v3.1, pp3c2_21370v3.1, pp3c5_14220v3.1, pp3c6_13480v3.1, pp3c9_3740v3.1, pp3s46_330v3.1

RNA processing > RNA modification > tRNA maturation > tRNA uridylation (10):
pp3c13_19950v3.1, pp3c17_17160v3.1, pp3c17_7260v3.1, pp3c1_32580v3.1, pp3c3_25920v3.1, pp3c4_14410v3.1, pp3c4_4830v3.1, pp3c7_21950v3.1, pp3c8_25410v3.1, pp3s97_50v3.1

Identifier: 16.2.4
Parent bin: RNA processing > RNA modification
Child terms with annotated genes: RNA processing > RNA modification > tRNA maturation > threonylcarbamoyl-AMP synthase (SUA5) (2); RNA processing > RNA modification > tRNA maturation > A-to-I RNA editing (3); RNA processing > RNA modification > tRNA maturation > tRNA acetylation (2); RNA processing > RNA modification > tRNA maturation > tRNA methylation (23); RNA processing > RNA modification > tRNA maturation > tRNA thiolation CTU1-URM1 pathway (5); RNA processing > RNA modification > tRNA maturation > KEOPS/EKC threonylcarbamoyl-AMP synthase complex (5); RNA processing > RNA modification > tRNA maturation > mitochondrial tRNA threonylcarbamoyl transferase (1); RNA processing > RNA modification > tRNA maturation > endoribonuclease (RNase Z) (5); RNA processing > RNA modification > tRNA maturation > tRNA methylthiotransferase (1); RNA processing > RNA modification > tRNA maturation > histidine-tRNA guanylyltransferase (ICA) (1); RNA processing > RNA modification > tRNA maturation > tRNA pseudouridylation (16); RNA processing > RNA modification > tRNA maturation > tRNA uridylation (10)
